EMBL GEMs Paludibacterium yongneupense DSM 18731: Exchange and demand reactions
Organism: Paludibacterium yongneupense DSM 18731
177 reactions.

Boundary reactions, extracellular space, both ways: D-Glucose; H2O; 1,4-alpha-D-glucan; 2-Dehydro-D-gluconate; H+; 2 Hydroxymethyl phenol; 2-Phosphoglycolate; 3,4-Dihydroxybenzoate; L-Leucine; 4-Hydroxybenzoate; L-Alanine; Chloride; 5-Methylthio-D-ribose; Dextrin; Starch; L-Arabinose; Acetaldehyde; N-Acetyl-D-glucosamine; Acetate; Choline; 4-Amino-4-deoxy-L-arabinose modified core oligosaccharide lipid A; Phosphate; R Acetoin; Ammonium; Adenine; L-Malate; L-Glutamine; Glycine; L-Serine; L-Arginine; Maltose; Maltotriose; D Arabinose; Fe3+; Arbutin; L-Lysine; Ornithine; L-Ascorbate; L-Aspartate; L-Phenylalanine; Potassium; Beta-Alanine; Cellobiose; Methanol; Alpha Methyl D glucoside; Beta Methylglucoside; Butanol; Butyrate (n-C4:0); Benzoate; Calcium; 1,5-Diaminopentane; Choline sulfate; N,N'-diacetylchitobiose; Citrate; Magnesium; Mn2+; Co2+; Zinc; Succinate; Formate; Oxalate; CO2; Core oligosaccharide lipid A; Cu2+; O2; L-Glutamate; Diacetyl; Decanoate (n-C10:0); Dodecanoate (n-C12:0); D-Serine; 1-deoxy-D-xylulose; D-Galacturonate; Hexadecanoate (n-C16:0); Hexadecenoate (n-C16:1); Octadecanoate (n-C18:0); Octadecenoate (n-C18:1); Tetradecanoate (n-C14:0); Ethanol; H2; Fe2+; D-Fructose; Fructoselysine; Fumarate; D-Galactose; Beta D-Galactose; L-Galactonate; D-Galactonate; D Galactarate; D-Galactarate; Galactomannan(n=4 repeat units mannose, alpha-1,4 man); Galactomannan (n=600 repeat units mannose, alpha-1,4 man); Galactomannan(n=6 repeat units mannose, alpha-1,4 man); Reduced glutathione; D-Glucarate; D-Glucuronate; Beta-1,3/1,4-glucan (Barley, n=6, Glc beta1->3,4 Glc); Beta-1,3/1,4-glucan (Barley, n=4, Glc beta1->3,4 Glc); Glycine betaine; (R)-Glycerate; Glycerol; 4-Amino-4-deoxy-L-arabinose modified core oligosaccharide lipid A (G. metallireducens, variant 1); Oxidized glutathione; Hydrogen peroxide; Guanine; Hydrogen sulfide; L-Histidine; 4-Hydroxyphenylacetate; 3-(3-hydroxy-phenyl)propionate; Hydroquinone; Hypoxanthine; Hexanoate (n-C6:0); Taurine; Isocitrate; L-Isoleucine; KDO(2)-lipid IV(A); L-alanine-L-glutamate; KDO(2)-lipid (A); Hepta-acylated core oligosaccharide lipid A (E. coli); Hepta-acylated KDO(2)-lipid (A); L-Lactate; Laminaribiose; D-Malate; Maltoheptaose; Maltohexaose; Maltopentaose; Maltotetraose; Melibiose; L-Methionine; Molybdate; Undecaprenyl diphosphate; NMN; Nitrite; N Ribosylnicotinamide C11H15N2O5; Nitrate; Nitric oxide; (O16 antigen)x4 core oligosaccharide lipid A; Oxaloacetate; Octanoate (n-C8:0); Orotate; Phenylacetic acid; Propionate (n-C3:0); L-Prolinylglycine; Putrescine; Pyruvate; Sulfate; L-Tryptophan; L-Tyrosine; L-Valine; Raffinose; Spermidine.

Boundary reactions, extracellular space, both ways: D-Ribose; Salicin; D-Sorbitol; Sulfite; Sulfur; Sucrose; D-tartrate; L-tartrate; Thiamin; Toluene; Trehalose; Thiosulfate; Tetradecenoate (n-C14:1); Undecaprenyl phosphate; Uracil; Xylotriose; D-Xylose; Xylobiose; L-Xylulose.

Boundary reactions, cytosol, leaves the system: 2-Octaprenyl-6-hydroxyphenol; P-Cresol; 4-Hydroxy-benzyl alcohol; 5'-deoxyribose; Bis-molybdopterin guanine dinucleotide; Heme O; Lipoate (protein bound); Siroheme.